Organism: Actinomadura luteofluorescens. Proteins placed by automatic annotation (unreviewed entries).

Other members. Genes: BJY14_008574 (A0A7Y9ERR0)

Pathway: malonyl-CoA biosynthesis (lipid metabolism) in Actinomadura luteofluorescens.
